# Solute transport > carrier-mediated transport > APC superfamily > AAAP family > proline transporter (ProT)

Organism: Lupinus albus
Source: MapMan bin assignment (PLAZA 5.0)

Genes assigned to this bin (5):
- Lalb_Chr12g0201961
- Lalb_Chr15g0084371
- Lalb_Chr15g0084401
- Lalb_Chr17g0346521
- Lalb_Chr18g0052841

Identifier: 24.2.3.4.3
Parent bin: Solute transport > carrier-mediated transport > APC superfamily > AAAP family
